Polyketide sugar unit biosynthesis - Agrobacterium fabrum
KEGG pathway atu00523
Organism: Agrobacterium fabrum (Prokaryotes > Bacteria > Alphaproteobacteria > Agrobacterium)
Derived from the reference map by orthology, which does not show that the pathway is active here.
Class: Metabolism > Metabolism of terpenoids and polyketides

dTDP-L-Rha biosynthesis, Glc-1P => dTDP-L-Rha (module M00793, complete in this genome)
1. D-Glucose 1-phosphate => dTDP-glucose. dTTP + D-Glucose 1-phosphate <=> Diphosphate + dTDP-glucose (R02328, EC 2.7.7.24). Catalysed by glucose-1-phosphate thymidylyltransferase: rfbA (Atu4615).
2. dTDP-glucose => dTDP-4-oxo-6-deoxy-D-glucose. dTDP-glucose <=> dTDP-4-oxo-6-deoxy-D-glucose + H2O (R06513, EC 4.2.1.46). Catalysed by dTDP-glucose 4,6-dehydratase: rffB (Atu4617).
3. dTDP-4-oxo-6-deoxy-D-glucose <=> dTDP-4-dehydro-beta-L-rhamnose (R06514, EC 5.1.3.13). Catalysed by dTDP-4-dehydrorhamnose 3,5-epimerase: rfbC (Atu4618), Atu4799.
4. dTDP-4-dehydro-beta-L-rhamnose => dTDP-L-rhamnose. dTDP-L-rhamnose + NADP+ <=> dTDP-4-dehydro-beta-L-rhamnose + NADPH + H+ (R02777, EC 1.1.1.133). Catalysed by dTDP-4-dehydrorhamnose reductase: rfbD (Atu4616).

Further reactions
  dTDP-6-deoxy-beta-L-talose <=> dTDP-L-rhamnose (R10279, EC 5.1.3.25). Catalysed by dTDP-L-rhamnose 4-epimerase: Atu4610.

Modules complete in this genome
  dTDP-L-Rha biosynthesis, Glc-1P => dTDP-L-Rha (M00793)
